Organism: Ignavibacterium album JCM 16511, genome GCF_000258405.1 (Other_Bacteria); 8 of 12 orthologous groups of one pathway present.

- MenF, Isochorismate synthase (COG1169; EC 5.4.4.2): IALB_RS06505 (WP_041294081.1, 454 aa)
- MenD, 2-succinyl-5-enolpyruvyl-6-hydroxy-3-cyclohexene-1-carboxylate synthase (COG1165; EC 2.2.1.9): IALB_RS06500 (WP_014560185.1, 574 aa)
- MenH, 2-succinyl-6-hydroxy-2,4-cyclohexadiene-1-carboxylate synthase (COG0596; EC 4.2.99.20): IALB_RS00200 (WP_014558915.1, 263 aa), IALB_RS02115 (WP_050950997.1, 288 aa), IALB_RS02120 (WP_014559304.1, 314 aa), IALB_RS06495 (WP_014560184.1, 281 aa), IALB_RS15860 (WP_168026808.1, 217 aa)
- MenE/FadK, O-succinylbenzoic acid-CoA ligase (COG0318; EC 6.2.1.26): IALB_RS02135 (WP_014559307.1, 510 aa), IALB_RS06480 (WP_014560181.1, 466 aa), IALB_RS12365 (WP_014561337.1, 472 aa)
- MenB, 1,4-dihydroxy-2-naphthoyl-CoA synthase (COG0447; EC 4.1.3.36): IALB_RS06490 (WP_014560183.1, 280 aa)
- FadM, 1,4-dihydroxy-2-naphthoyl-CoA hydrolase (COG0824; EC 3.1.2.28): IALB_RS01005 (WP_014559078.1, 140 aa), IALB_RS03720 (WP_014559616.1, 137 aa), IALB_RS06475 (WP_014560180.1, 133 aa), IALB_RS11210 (WP_014561110.1, 150 aa), IALB_RS14460 (WP_014561763.1, 145 aa)
- MenA, 1,4-dihydroxy-2-naphthoate polyprenyltransferase (COG1575; EC 2.5.1.74): IALB_RS06485 (WP_244405209.1, 283 aa)
- Add, 6-amino-6-deoxyfutalosine deaminase (COG1816; EC 3.5.4.40): IALB_RS03905 (WP_014559653.1, 372 aa)
Not found in this genome: MenC (COG1441), MqnA (COG1427), MtnN (COG0775), MqnD (COG2107)

Pathway or system: Menaquinone biosynthesis.
